Flavonoid biosynthesis

Organism: Arachis duranensis
Source: Plant Reactome R-ADU-1119531; GO: flavonoid biosynthetic process (GO:0009813)

Inferred computationally, by protein orthology, from the curated rice pathway; names of forms and residue numbers follow that pathway's proteins.

Parent pathway: Secondary metabolism

Steps, following the curated links (steps without a link are placed after those that make their inputs):

Reaction 1: Naringenin-chalcone synthase
4-coumaroyl-CoA + coumaroyl-CoA + 3 Mal-CoA → apigenin + 3 CO2 + 4 CoA-SH
Location: cytosol
Catalysed by: chalcone synthase, naringenin-chalcone synthase activity (EC 2.3.1.74)
Where:
  Mal-CoA = malonyl-CoA(5-)
  CoA-SH = coenzyme A(4-)
  chalcone synthase = any of Aradu.7F3TN, Homologues of chalcone synthase (LOC_OS07G11440.1)
  Homologues of chalcone synthase (LOC_OS07G11440.1) = any of Aradu.XB9DF, Aradu.G80S0, Aradu.ZWT01, Aradu.K2677, Aradu.WB4GB, Aradu.QCT1V, Aradu.11DJA, Aradu.H7DF4, Aradu.WV5HP, Aradu.KQ7RG, Aradu.P9QYX, Aradu.F4M5D, Aradu.YC5B5, Aradu.PG2U7, Aradu.BI5M4, Aradu.H9IK5, Aradu.72V59, Aradu.51F84, Aradu.72KEV, Aradu.56C76, Aradu.JL5FQ, Aradu.LZ0RH, Aradu.9BM9J, Aradu.XCU6I, Aradu.537VV, Aradu.J6XSM, Aradu.YC877, Aradu.W79GG, Aradu.W0CCT, Aradu.P2LIW, Aradu.ETY3A
Next: step 2

Reaction 2: Chalcone isomerase
apigenin → naringenin
Location: cytosol
Catalysed by: Aradu.C4KGF, chalcone isomerase activity (EC 5.5.1.6)
Where:
  naringenin = (S)-naringenin
Next: step 3

Reaction 3: Naringenin 3-dioxygenase
naringenin + O2 + 2OG → CO2 + SUCCA + dihydrokaempferol
Location: cytosol
Catalysed by: naringenin,3-dioxygenase, flavanone 3-dioxygenase activity (EC 1.14.11.9)
Where:
  2OG = 2-oxoglutarate(2-)
  SUCCA = succinate(2-)
  naringenin,3-dioxygenase = any of Homologues of flavonol synthase/flavanone 3-hydroxylase (LOC_OS11G25060.1), Aradu.Q5M0R
  Homologues of flavonol synthase/flavanone 3-hydroxylase (LOC_OS11G25060.1) = any of Aradu.MZ0IC, Aradu.R9SW4, Aradu.1C9UI, Aradu.PIS3G

Reaction 4: 4-coumaroyl-CoA+coumaroyl-CoA+malonyl-CoA+NADPH->isoliquiritigenin+coenzyme A+CO2+NADP++H2O
4-coumaroyl-CoA + coumaroyl-CoA + NADPH + 3 Mal-CoA + H+ → isoliquiritigenin + 3 CO2 + NADP+ + H2O + 4 CoA-SH
Location: cytosol
Catalysed by: chalcone synthase, acyltransferase activity, transferring groups other than amino-acyl groups (EC 2.3.1)

Members (38): Aradu.11DJA, Aradu.1C9UI, Aradu.51F84, Aradu.537VV, Aradu.56C76, Aradu.72KEV, Aradu.72V59, Aradu.7F3TN, Aradu.9BM9J, Aradu.BI5M4, Aradu.C4KGF, Aradu.ETY3A, Aradu.F4M5D, Aradu.G80S0, Aradu.H7DF4, Aradu.H9IK5, Aradu.J6XSM, Aradu.JL5FQ, Aradu.K2677, Aradu.KQ7RG, Aradu.LZ0RH, Aradu.MZ0IC, Aradu.P2LIW, Aradu.P9QYX, Aradu.PG2U7, Aradu.PIS3G, Aradu.Q5M0R, Aradu.QCT1V, Aradu.R9SW4, Aradu.W0CCT, Aradu.W79GG, Aradu.WB4GB, Aradu.WV5HP, Aradu.XB9DF, Aradu.XCU6I, Aradu.YC5B5, Aradu.YC877, Aradu.ZWT01